Organism: Bos indicus. Proteins placed by automatic annotation (unreviewed entries).

Sub-pathway: (S)-allantoin from urate
Step 1 of 3: factor independent urate hydroxylase (EC 1.7.3.3). Genes: LOC109556136 (A0A6P5B7A4)
  urate + O2 + H2O = 5-hydroxyisourate + H2O2 [RHEA:21368]

Pathway: urate degradation (purine metabolism) in Bos indicus.
